Organism: Avicennia marina
Source: MapMan bin assignment (PLAZA 5.0)

Genes assigned to this bin (2):
- MSTRG.17922
- MSTRG.18534

MapMan bin: External stimuli response > light > UV-A/blue light > phototropin-mediated photoperception > phototropin signalling factor (RPT2)
Identifier: 26.1.2.2.4
Parent bin: External stimuli response > light > UV-A/blue light > phototropin-mediated photoperception
